Organism: Heliorestis acidaminivorans. Proteins placed by automatic annotation (unreviewed entries).

Sub-pathway: (R)-pantoate from 3-methyl-2-oxobutanoate
Step 1 of 2: 3-methyl-2-oxobutanoate hydroxymethyltransferase (EC 2.1.2.11). Genes: panB (F9B85_09375, A0A6I0F274)
  (6R)-5,10-methylene-5,6,7,8-tetrahydrofolate + 3-methyl-2-oxobutanoate + H2O = 2-dehydropantoate + (6S)-5,6,7,8-tetrahydrofolate [RHEA:11824]
Step 2 of 2: 2-dehydropantoate 2-reductase (EC 1.1.1.169). Genes: F9B85_05345 (A0A6I0F1Z4), F9B85_09380 (A0A6I0F546)
  (R)-pantoate + NADP(+) = 2-dehydropantoate + NADPH + H(+) [RHEA:16233]

Sub-pathway: beta-alanine from L-aspartate
Step 1 of 1: aspartate 1-decarboxylase (EC 4.1.1.11). Genes: panD (F9B85_07415, A0A6I0F173)
  L-aspartate + H(+) = beta-alanine + CO2 [RHEA:19497]

Sub-pathway: (R)-pantothenate from (R)-pantoate and beta-alanine
Step 1 of 1: pantoate--beta-alanine ligase (AMP-forming) (EC 6.3.2.1). Genes: panC (F9B85_07410, A0A6I0EUT6)
  (R)-pantoate + beta-alanine + ATP = (R)-pantothenate + AMP + diphosphate + H(+) [RHEA:10912]

Pathway: (R)-pantothenate biosynthesis (cofactor biosynthesis) in Heliorestis acidaminivorans.
